Organism: Mus musculus (translated from human by orthology)
Evidence: text mining, prediction, high-throughput screens or automatic expansion of pathway diagrams; not curated as such by hand

Text-mined or predicted regulation:
- Rela (Transcription factor p65) induces transcription of [this gene product] [ExTRI; PMID 16825293, 19929594, 8530498]
- Irf3 (Interferon regulatory factor 3) induces transcription of [this gene product] [ExTRI; PMID 11991981, 9891032]
- Creb3 induces transcription of [this gene product] [ExTRI; PMID 18587271]
- Esr1 (Estrogen receptor) regulates transcription of [this gene product] [HTRIdb, PAZAR, DoRothEA confidence D; PMID 18414489]
- Hic1 (Hypermethylated in cancer 1 protein) induces transcription of [this gene product] [ExTRI; PMID 19525223]
- Hmga1 (High mobility group protein HMG-I/HMG-Y) induces transcription of [this gene product] [ExTRI; PMID 7479086]
- Irf1 (Interferon regulatory factor 1) induces transcription of [this gene product] [ExTRI; PMID 19929594]
- Irf6 (Interferon regulatory factor 6) induces transcription of [this gene product] [ExTRI; PMID 24872416]
- Nfkb1 (Nuclear factor NF-kappa-B p105 subunit) induces transcription of [this gene product] [ExTRI; PMID 8530498]
- Pax3 induces transcription of [this gene product] [GEREDB; PMID 19488965]
- Tp53 (Cellular tumor antigen p53) induces transcription of [this gene product] [ExTRI, PAZAR, DoRothEA confidence D; PMID 20406462]
- Znf382 (Zinc finger protein 382) represses transcription of [this gene product] [ExTRI; PMID 9990043]
- Transcription factors without a cited paper, each regulates transcription of [this gene product]: Cebpa, Ctcf, Egr1, Ets1, Foxa1, Gata3, Prdm14, Runx1, Tal1, Tfap2c [PAZAR, DoRothEA confidence D]; Fos [HOCOMOCO, PAZAR, DoRothEA confidence C]

Target: Cxcl14
Identifier: Q9WUQ5
Protein name: C-X-C motif chemokine 14